Oxidoreductases: acting on a peroxide as acceptor (EC 1.11) in the metabolic network rhea_CAUVC of Caulobacter vibrioides (strain ATCC 19089 / CIP 103742 / CB 15) (Caulobacter crescentus)

- lipoyl-dependent peroxiredoxin: N(6)-[(R)-lipoyl]-L-lysyl-[lipoyl-carrier protein] + an alcohol + H2O <=> N(6)-[(R)-dihydrolipoyl]-L-lysyl-[lipoyl-carrier protein] + a hydroperoxide [generic compartment 1]. Genes: CC_3698. EC 1.11.1.28
- catalase peroxidase: AH2 + H2O2 <=> A + 2 H2O [generic compartment 1]. Genes: CC_3043. EC 1.11.1.21
- catalase peroxidase: 2 H2O2 <=> O2 + 2 H2O [generic compartment 1]. Genes: CC_3043. EC 1.11.1.21
